Organism: Algoriphagus faecimaris. Proteins placed by automatic annotation (unreviewed entries).

Member: alpha,alpha-trehalose-phosphate synthase (UDP-forming) (EC 2.4.1.15). Genes: SAMN04488104_100839 (A0A1G6Q475)
  D-glucose 6-phosphate + UDP-alpha-D-glucose = alpha,alpha-trehalose 6-phosphate + UDP + H(+) [RHEA:18889]

Pathway: trehalose biosynthesis (glycan biosynthesis) in Algoriphagus faecimaris.
